Siroheme biosynthesis in Paraurantiacibacter namhicola

Class: Porphyrin-containing compound metabolism. Proteins placed by automatic annotation (unreviewed entries).

Sub-pathway: sirohydrochlorin from precorrin-2
Step 1 of 1: precorrin-2 dehydrogenase (EC 1.3.1.76). Genes: cysG_1 (A6F65_01091, A0A1C7D7E8)
  precorrin-2 + NAD(+) = sirohydrochlorin + NADH + 2 H(+) [RHEA:15613]

Not placed at a step:
Other members. Genes: cysG_2 (A6F65_02241, A0A1C7DAP4)
